# LOC103846385 targets

Organism: Brassica rapa
Source: PlantRegMap
Method: promoter motif matches that lie in conserved elements or pass the FunTFBS conservation filter

Targets with a functional binding site (FunTFBS) (26):
LOC103827708, LOC103857378, LOC103850655, LOC103828233, LOC103866816, LOC103837313, LOC103872593, LOC103866817, LOC103843586, LOC103872983, LOC103846657, LOC103835907, LOC103872686, LOC103853044, LOC103849727, LOC103863662, LOC103863802, LOC103869201, LOC103864613, LOC103836374, LOC103863821, LOC103865132, LOC103831572, LOC103838237, LOC103867597,
LOC103863270

Targets with a motif in a conserved element (119):
LOC103873699, LOC103845725, LOC103872566, LOC103827978, LOC103865463, LOC103870441, LOC103841724, LOC103836309, LOC103846605, LOC103832460, LOC103829386, LOC103867624, LOC103873092, LOC103839000, LOC103869873, LOC103848225, LOC103852594, LOC103867601, LOC103832637, LOC103872932, LOC103830682, LOC103868543, LOC103860377, LOC103843333, LOC103870078,
LOC103833041, LOC103837902, LOC103830924, LOC103858999, LOC103871079, LOC103873956, LOC103867931, LOC103868278, LOC103864545, LOC103867168, LOC103835757, LOC103872791, LOC103838045, LOC103835828, LOC103830323, LOC103857107, LOC103866031, LOC103850527, LOC103834255, LOC103851773, LOC103874494, LOC103867969, TRNAQ-CUG, LOC103839956, LOC103869960,
LOC103866633, LOC103868205, LOC103838100, LOC103854906, LOC103865084, LOC103875276, LOC103867233, TRNAR-ACG, LOC103870175, LOC103837225, LOC103836015, LOC103848419, LOC103856530, LOC103864052, LOC103837042, LOC103861246, LOC103834703, LOC103872764, LOC103838799, LOC103827743, LOC103856790, LOC103831450, LOC103866491, LOC103835536, LOC103855571,
LOC103854711, LOC103857268, LOC103870095, LOC103851422, LOC103869996, LOC103837636, LOC103845057, LOC103856828, LOC103860334, LOC103871751, LOC103846680, LOC103831306, LOC103859893, LOC103830769, LOC103828397, LOC103869065, LOC103839233, LOC103872772, LOC103861397, LOC103836092, TRNAN-GUU, LOC103866635, LOC103829473, LOC103845316, LOC103846772,
LOC103854818, LOC103843695, LOC103861927, TRNAE-CUC, LOC103865268, LOC103865732, LOC103870198, LOC103873904, LOC103830498, LOC103859397, LOC103835488, LOC103851461, LOC103859245, LOC103861245, LOC103830095, LOC103832139, LOC103871479, LOC103860689, LOC103846771

Product: developmental protein SEPALLATA 1
